# Sulfur relay system - Thermococcus litoralis
KEGG pathway tlt04122
Organism: Thermococcus litoralis (Prokaryotes > Archaea > Methanobacteriota > Thermococcus)
Projected from a reference pathway through KEGG orthologs, so not all of it need apply to this organism.
Class: Genetic Information Processing > Folding, sorting and degradation

Ubiquitin and ubiquitin-like proteins (Ubls) are signalling messengers that control many cellular functions, such as cell proliferation, apoptosis, and DNA repair. It is suggested that Ub-protein modification evolved from prokaryotic sulfurtransfer systems. Molybdenum cofactor (Moco) and thiamin are sulfur-containing cofactors whose biosynthesis includes a key sulfur transfer step that uses unique sulfur carrier proteins, MoaD and ThiS. Ubiquitin, MoaD, and ThiS are all structurally related proteins whose C-termini are activated through adenylation by homologous E1-like enzymes. s2T biosynthesis may share similar chemistry with Moco and thiamin synthesis. In Saccharomyces cerevisiae, Urm1 and Uba4 function as part of a ubl protein conjugation system, though they have sequence homology to bacterial sulfur-transfer enzymes and the ability to function in sulfur transfer.

## Interactions and regulation (reference wiring, genes placed by orthology)
OCC_07366 [moaD]/OCC_08395 [moaD]/OCC_11222 [moaD] binds OCC_07361 [moeB]/OCC_12821 [moeB]/OCC_13256 [moeB].
OCC_07366 [moaD]/OCC_08395 [moaD]/OCC_11222 [moaD] activates OCC_07356 [MOCS2B].

## Genes
OCC_07356: molybdenum cofactor biosynthesis protein MoaE [K03635; EC 2.8.1.12]
OCC_06886: molybdenum cofactor biosynthesis protein MoeA [K03639; EC 4.1.99.22]
OCC_07366: molybdopterin converting factor [K03636]
OCC_08395: molybdopterin converting factor [K03636]
OCC_11222: molybdopterin converting factor, subunit 1 [K03636]
OCC_07361: adenylyltransferase [K21029; EC 2.7.7.80]
OCC_12821: moeB [K21029; EC 2.7.7.80]
OCC_13256: molybdopterin biosynthesis protein MoeB [K21029; EC 2.7.7.80]
OCC_11754: molybdenum cofactor biosynthesis protein MoaC [K03637; EC 4.6.1.17]
OCC_07314: molybdopterin adenylyltransferase [K03638; EC 2.7.7.75]
OCC_03587: hypothetical protein [K03151; EC 2.8.1.4]
OCC_03597: thiamine biosynthesis protein ThiI [K03151; EC 2.8.1.4]
OCC_13261: thiamin biosynthesis protein thiI [K03151; EC 2.8.1.4]
OCC_00030: ThiS family [K03154]
OCC_03783: sulfur carrier protein ThiS [K03154]
